3-deoxy-D-manno-octulosonate biosynthesis in Malonomonas rubra DSM 5091

Class: Carbohydrate biosynthesis. Proteins placed by automatic annotation (unreviewed entries).

Sub-pathway: 3-deoxy-D-manno-octulosonate from D-ribulose 5-phosphate
Step 2 of 3: 3-deoxy-8-phosphooctulonate synthase (EC 2.5.1.55). Genes: kdsA (SAMN02745165_00858, A0A1M6DYH8)
  D-arabinose 5-phosphate + phosphoenolpyruvate + H2O = 3-deoxy-alpha-D-manno-2-octulosonate-8-phosphate + phosphate [RHEA:14053]
